# Homologous recombination - Pseudomonas azerbaijanorientalis
KEGG pathway paze03440
Organism: Pseudomonas azerbaijanorientalis (Prokaryotes > Bacteria > other Gammaproteobacteria > Pseudomonas)
Projected from a reference pathway through KEGG orthologs, so not all of it need apply to this organism.
Class: Genetic Information Processing > Replication and repair

Homologous recombination (HR) is essential for the accurate repair of DNA double-strand breaks (DSBs), potentially lethal lesions. HR takes place in the late S-G2 phase of the cell cycle and involves the generation of a single-stranded region of DNA, followed by strand invasion, formation of a Holliday junction, DNA synthesis using the intact strand as a template, branch migration and resolution. It is investigated that RecA/Rad51 family proteins play a central role. The breast cancer susceptibility protein Brca2 and the RecQ helicase BLM (Bloom syndrome mutated) are tumor suppressors that maintain genome integrity, at least in part, through HR.

[Genes]
recJ (KSS91_23605): single-stranded-DNA-specific exonuclease RecJ [K07462; EC 3.1.-.-]
KSS91_25785: single-stranded DNA-binding protein [K03111]
recF (KSS91_00710): DNA replication/repair protein RecF [K03629]
recO (KSS91_05650): DNA repair protein RecO [K03584]
recR (KSS91_09020): recombination mediator RecR [K06187]
recA (KSS91_06490): recombinase RecA [K03553]
polA (KSS91_01045): DNA polymerase I [K02335; EC 2.7.7.7]
ruvA (KSS91_23005): Holliday junction branch migration protein RuvA [K03550]
ruvB (KSS91_23000): Holliday junction branch migration DNA helicase RuvB [K03551; EC 5.6.2.4]
ruvC (KSS91_23010): crossover junction endodeoxyribonuclease RuvC [K01159; EC 3.1.21.10]
recG (KSS91_00205): ATP-dependent DNA helicase RecG [K03655; EC 5.6.2.4]
recB (KSS91_03965): exodeoxyribonuclease V subunit beta [K03582; EC 3.1.11.5]
recC (KSS91_03960): exodeoxyribonuclease V subunit gamma [K03583; EC 3.1.11.5]
recD (KSS91_03970): exodeoxyribonuclease V subunit alpha [K03581; EC 3.1.11.5]
dnaE (KSS91_06380): DNA polymerase III subunit alpha [K02337; EC 2.7.7.7]
dnaN (KSS91_00705): DNA polymerase III subunit beta [K02338; EC 2.7.7.7]
dnaX (KSS91_09005): DNA polymerase III subunit gamma/tau [K02343; EC 2.7.7.7]
holA (KSS91_25370): DNA polymerase III subunit delta [K02340; EC 2.7.7.7]
KSS91_21695: DNA polymerase III subunit delta' [K02341; EC 2.7.7.7]
dnaQ (KSS91_16090): DNA polymerase III subunit epsilon [K02342; EC 2.7.7.7]
KSS91_25195: 3'-5' exonuclease [K02342; EC 2.7.7.7]
KSS91_26530: 3'-5' exonuclease [K02342; EC 2.7.7.7]
KSS91_05610: DNA polymerase III subunit chi [K02339; EC 2.7.7.7]
KSS91_02490: primosomal protein N' [K04066; EC 5.6.2.4]
